Transport in Hyphomicrobium zavarzinii ATCC 27496 ZV 622
Subsystem of EMBL GEMs Hyphomicrobium zavarzinii ATCC 27496 ZV 622, a genome-scale metabolic model of Hyphomicrobium zavarzinii ATCC 27496 ZV 622. It holds 52 reactions and 44 genes.
The model file names no subsystems; reactions are grouped by the subsystem or pathway that their identifiers have in BiGG, VMH, KEGG or MetaCyc, so a group may be only a fragment of its pathway.

- H+ [extracellular space] + 2-Phosphoglycolate [extracellular space] ⇌ 2-Phosphoglycolate [cytosol] + H+ [cytosol]. 2 Phosphoglycolate transport inout via proton symport, no gene assigned.
- 4-Hydroxy-L-threonine [extracellular space] ⇌ 4-Hydroxy-L-threonine [periplasm]. 4-hydroxy-L-threonine transport, encoded by WP_020087297.1.
- ATP [cytosol] + H2O [cytosol] + L-Alanine [extracellular space] → ADP [cytosol] + L-Alanine [cytosol] + H+ [cytosol] + Phosphate [cytosol]. L-alanine transport via ABC system, encoded by WP_020085631.1 and WP_020085632.1 and WP_020085633.1 and WP_026867974.1 and WP_083929136.1.
- ATP [cytosol] + H2O [cytosol] + Butanesulfonate [extracellular space] → ADP [cytosol] + H+ [cytosol] + Phosphate [cytosol] + Butanesulfonate [cytosol]. Butanesulfonate transport via ABC system, no gene assigned.
- ATP [cytosol] + Cadmium [cytosol] + H2O [cytosol] → ADP [cytosol] + H+ [cytosol] + Phosphate [cytosol] + Cadmium [extracellular space]. Cadmium transport out via ABC system (EC 3.6.3.46), encoded by WP_026867939.1.
- Cadmium [cytosol] + H+ [extracellular space] + Potassium [extracellular space] → H+ [cytosol] + Potassium [cytosol] + Cadmium [extracellular space]. Cadminum transport out via antiport, encoded by WP_020088077.1.
- ATP [cytosol] + H2O [cytosol] + Choline sulfate [extracellular space] → ADP [cytosol] + H+ [cytosol] + Phosphate [cytosol] + Choline sulfate [cytosol]. Choline sulfate transport in via ABC system, no gene assigned.
- Citrate [extracellular space] + H+ [extracellular space] + Mn2+ [extracellular space] → Citrate [cytosol] + H+ [cytosol] + Mn2+ [cytosol]. Citrate transport in via Mn complex, no gene assigned.
- Citrate [extracellular space] + H+ [extracellular space] + Nickel [extracellular space] → Citrate [cytosol] + H+ [cytosol] + Nickel [cytosol]. Citrate transport in via Ni complex, no gene assigned.
- ATP [cytosol] + Cu2+ [cytosol] + H2O [cytosol] → ADP [cytosol] + H+ [cytosol] + Phosphate [cytosol] + Cu2+ [extracellular space]. Copper export via ATPase (EC 3.6.3.4), encoded by WP_020084078.1 or WP_051113769.1.
- H+ [extracellular space] + Diacetyl [cytosol] → H+ [cytosol] + Diacetyl [extracellular space]. Diacetyl transport out via proton antiport, no gene assigned.
- Ethanolamine [extracellular space] + H+ [extracellular space] → Ethanolamine [cytosol] + H+ [cytosol]. Ethanolamine transport inout via proton symport, encoded by WP_026868129.1.
- ATP [cytosol] + H2O [cytosol] + Ethanesulfonate [extracellular space] → ADP [cytosol] + H+ [cytosol] + Phosphate [cytosol] + Ethanesulfonate [cytosol]. Ethanesulfonate transport via ABC system, no gene assigned.
- ATP [cytosol] + H2O [cytosol] + Fe2+ [extracellular space] → ADP [cytosol] + Fe2+ [cytosol] + H+ [cytosol] + Phosphate [cytosol]. Iron (II) transport via ABC system, encoded by WP_020085119.1.
- Phosphoenolpyruvate [cytosol] + D-Fructose [extracellular space] → D-Fructose 1-phosphate [cytosol] + Pyruvate [cytosol]. D-fructose transport via PEP:Pyr PTS, encoded by WP_020084001.1 and WP_020084037.1 and WP_020087972.1.
- 2 Phosphate [cytosol] + D-Glucose 1-phosphate [extracellular space] → D-Glucose 1-phosphate [cytosol] + 2 Phosphate [extracellular space]. Glucose 1 phosphate transport via phosphate antiport, no gene assigned.
- D-Gluconate [extracellular space] + H+ [extracellular space] ⇌ D-Gluconate [cytosol] + H+ [cytosol]. D-gluconate transport via proton symport, reversible, no gene assigned.
- ATP [cytosol] + H2O [cytosol] + Glycine [periplasm] → ADP [cytosol] + Glycine [cytosol] + H+ [cytosol] + Phosphate [cytosol]. Glycine transport via ABC system, encoded by WP_020085256.1 and WP_020085257.1 and WP_020085258.1 and WP_020085259.1.
- ATP [cytosol] + H2O [cytosol] + Glycine betaine [extracellular space] → ADP [cytosol] + Glycine betaine [cytosol] + H+ [cytosol] + Phosphate [cytosol]. Glycine betaine transport via ABC system, encoded by WP_020086303.1 and WP_020087864.1 and WP_026868323.1.
- Glycine betaine [extracellular space] + H+ [extracellular space] ⇌ Glycine betaine [cytosol] + H+ [cytosol]. Glycine betaine transport via proton symport, reversible, no gene assigned.
- H+ [periplasm] + Hexadecanoate (n-C16:0) [periplasm] → H+ [cytosol] + Hexadecanoate (n-C16:0) [cytosol]. Hexadecanoate transport via proton symport, encoded by WP_020086774.1.
- ATP [cytosol] + H2O [cytosol] + Hexanesulfonate [extracellular space] → ADP [cytosol] + H+ [cytosol] + Phosphate [cytosol] + Hexanesulfonate [cytosol]. Hexanesulfonate transport via ABC system, no gene assigned.
- Hg2+ [extracellular space] ⇌ Hg2+ [cytosol]. Mercury transport, no gene assigned.
- H+ [extracellular space] + L-Histidine [extracellular space] ⇌ H+ [cytosol] + L-Histidine [cytosol]. L histidine reversible transport via proton symport, encoded by WP_020086208.1.
- ATP [cytosol] + H2O [cytosol] + L-Isoleucine [extracellular space] → ADP [cytosol] + H+ [cytosol] + L-Isoleucine [cytosol] + Phosphate [cytosol]. L-isoleucine transport via ABC system, encoded by WP_020085631.1 and WP_020085632.1 and WP_020085633.1 and WP_026867974.1 and WP_083929136.1.
- ATP [cytosol] + H2O [cytosol] + Isethionate [extracellular space] → ADP [cytosol] + H+ [cytosol] + Phosphate [cytosol] + Isethionate [cytosol]. Isethionate transport via ABC system, no gene assigned.
- ATP [cytosol] + H2O [cytosol] + Potassium [extracellular space] → ADP [cytosol] + H+ [cytosol] + Potassium [cytosol] + Phosphate [cytosol]. Potassium ABC transporter (EC 3.6.3.12), encoded by WP_020087326.1 and WP_020087327.1 and WP_020087328.1.
- Potassium [extracellular space] → Potassium [cytosol]. Potassium transport via uniport (facilitated diffusion), encoded by WP_020085570.1.
- ATP [cytosol] + H2O [cytosol] + L-Leucine [extracellular space] → ADP [cytosol] + H+ [cytosol] + L-Leucine [cytosol] + Phosphate [cytosol]. L-leucine transport via ABC system, encoded by WP_020085631.1 and WP_020085632.1 and WP_020085633.1 and WP_026867974.1 and WP_083929136.1.
- H+ [extracellular space] + D-Mannose 1-phosphate [extracellular space] ⇌ H+ [cytosol] + D-Mannose 1-phosphate [cytosol]. MAN1P transport inout via proton symport, no gene assigned.
- ATP [cytosol] + H2O [cytosol] + Magnesium [extracellular space] → ADP [cytosol] + H+ [cytosol] + Magnesium [cytosol] + Phosphate [cytosol]. Magnesium transport via ABC system (EC 3.6.3.2), encoded by WP_026868210.1.
- Magnesium [extracellular space] → Magnesium [cytosol]. Magnesium transport in/out via permease (no H+), encoded by WP_020086846.1 or WP_020087186.1.
- Sodium [cytosol] + 2 H+ [extracellular space] → 2 H+ [cytosol] + Sodium [extracellular space]. Sodium proton antiporter (H:NA is 2), encoded by WP_020085758.1.
- H+ [periplasm] + Undecaprenyl diphosphate galactose-rhamnose-mannose-abequose-acetyl [cytosol] → H+ [cytosol] + Undecaprenyl diphosphate galactose-rhamnose-mannose-abequose-acetyl [periplasm]. O-antigen unit (O5) translocase, no gene assigned.
- Undecaprenyl diphosphate galactose-rhamnose-mannose-abequose-acetyl [periplasm] → Undecaprenyl diphosphate galactose-rhamnose-mannose-abequose-acetyl [extracellular space]. O-antigen unit (O5) translocase, no gene assigned.
- H+ [extracellular space] + L-Phenylalanine [extracellular space] ⇌ H+ [cytosol] + L-Phenylalanine [cytosol]. L phenylalanine reversible transport via proton symport, no gene assigned.
- ATP [cytosol] + H2O [cytosol] + Phosphate [extracellular space] → ADP [cytosol] + H+ [cytosol] + 2 Phosphate [cytosol]. Phosphate transport via ABC system (EC 3.6.3.27), encoded by WP_040498197.1.
- ATP [cytosol] + H2O [cytosol] + L-Proline [extracellular space] → ADP [cytosol] + H+ [cytosol] + Phosphate [cytosol] + L-Proline [cytosol]. L-proline transport via ABC system, encoded by WP_020086303.1 and WP_020087864.1 and WP_026868323.1.
- ATP [cytosol] + H2O [cytosol] + Putrescine [extracellular space] → ADP [cytosol] + H+ [cytosol] + Phosphate [cytosol] + Putrescine [cytosol]. Putrescine transport via ABC system (EC 3.6.3.31), encoded by WP_020087907.1 and WP_020087908.1 and WP_020087909.1 and WP_020087910.1.
- Putrescine [cytosol] + Agmatine [periplasm] ⇌ Agmatine [cytosol] + Putrescine [periplasm]. Agmatine/putrescine antiporter (periplasm), no gene assigned.
- ATP [cytosol] + H2O [cytosol] + D-Ribose [extracellular space] → ADP [cytosol] + H+ [cytosol] + Phosphate [cytosol] + D-Ribose [cytosol]. D-ribose transport via ABC system (EC 3.6.3.17), no gene assigned.
- H+ [extracellular space] + Sulfate [extracellular space] → H+ [cytosol] + Sulfate [cytosol]. Sulfate transport in via proton symport, encoded by WP_020084099.1 or WP_020086803.1.
- Sulfur [extracellular space] ⇌ Sulfur [cytosol]. Sulfur diffusion, spontaneous (no gene).
- ATP [cytosol] + H2O [cytosol] + Sulfoacetate [extracellular space] → ADP [cytosol] + H+ [cytosol] + Phosphate [cytosol] + Sulfoacetate [cytosol]. Sulfoacetate transport via ABC system, no gene assigned.
- ATP [cytosol] + H2O [cytosol] + Sulfate [extracellular space] → ADP [cytosol] + H+ [cytosol] + Phosphate [cytosol] + Sulfate [cytosol]. Sulfate transport via ABC system (EC 3.6.3.25), encoded by WP_020088049.1.
- ATP [cytosol] + H2O [cytosol] + Taurine [extracellular space] → ADP [cytosol] + H+ [cytosol] + Phosphate [cytosol] + Taurine [cytosol]. Taurine transport via ABC system (EC 3.6.3.36), encoded by WP_020086003.1 and WP_020086004.1 and WP_020087398.1.
- ATP [cytosol] + H2O [cytosol] + Thiosulfate [extracellular space] → ADP [cytosol] + H+ [cytosol] + Phosphate [cytosol] + Thiosulfate [cytosol]. Thiosulfate transport via ABC system (EC 3.6.3.25), encoded by WP_020088049.1.
- H+ [extracellular space] + Urate [extracellular space] ⇌ H+ [cytosol] + Urate [cytosol]. Urate permease, no gene assigned.
- ATP [cytosol] + H2O [cytosol] + L-Valine [extracellular space] → ADP [cytosol] + H+ [cytosol] + Phosphate [cytosol] + L-Valine [cytosol]. L-valine transport via ABC system, encoded by WP_020085631.1 and WP_020085632.1 and WP_020085633.1 and WP_026867974.1 and WP_083929136.1.
- Zinc [cytosol] + H+ [extracellular space] + Potassium [extracellular space] → H+ [cytosol] + Potassium [cytosol] + Zinc [extracellular space]. Zinc transport out via antiport, encoded by WP_020088077.1.
- H+ [extracellular space] + Nitrite [extracellular space] ⇌ H+ [cytosol] + Nitrite [cytosol]. Nitrite transport in via proton symport, reversible, encoded by WP_020087506.1.
- Nitrite [cytosol] + Nitrate [extracellular space] → Nitrate [cytosol] + Nitrite [extracellular space]. Nitrate transport in via nitrite antiport, encoded by WP_020087506.1.

Genes: WP_020087297.1, WP_020085631.1, WP_020085632.1, WP_020085633.1, WP_026867974.1, WP_083929136.1, WP_026867939.1, WP_020088077.1, WP_020084078.1, WP_051113769.1, WP_026868129.1, WP_020085119.1, WP_020084001.1, WP_020084037.1, WP_020087972.1, WP_020085256.1, WP_020085257.1, WP_020085258.1, WP_020085259.1, WP_020086303.1, WP_020087864.1, WP_026868323.1, WP_020086774.1, WP_020086208.1, WP_020087326.1, WP_020087327.1, WP_020087328.1, WP_020085570.1, WP_026868210.1, WP_020086846.1, WP_020087186.1, WP_020085758.1, WP_020087506.1, WP_040498197.1, WP_020087907.1, WP_020087908.1, WP_020087909.1, WP_020087910.1, WP_020084099.1, WP_020086803.1, WP_020088049.1, WP_020086003.1, WP_020086004.1, WP_020087398.1